Organism: Arabidopsis thaliana
Source: MapMan bin assignment (Mercator4 X4, Ensembl Plants 39)

CAU1 histone methylase (1):
- SKB1 (SHK1 binding protein 1)

CAS calcium sensor (1):
CaS

MapMan bin: External stimuli response > drought > stomatal closure signalling
Identifier: 26.4.1
Parent bin: External stimuli response > drought
Child terms with annotated genes: External stimuli response > drought > stomatal closure signalling > CAU1 histone methylase (1); External stimuli response > drought > stomatal closure signalling > CAS calcium sensor (1)
